Organism: Aeromicrobium flavum. Proteins placed by automatic annotation (unreviewed entries).

Sub-pathway: 2-oxobutanoate from pyruvate
Step 1 of 3: (R)-citramalate synthase (EC 2.3.3.21). Genes: cimA (AFL01nite_04540, A0A512HRP7)
  pyruvate + acetyl-CoA + H2O = (3R)-citramalate + CoA + H(+) [RHEA:19045]

Sub-pathway: L-isoleucine from 2-oxobutanoate
Step 1 of 4: acetolactate synthase (EC 2.2.1.6). Genes: ilvH (AFL01nite_28380, A0A512HYH9), AFL01nite_28370 (A0A512HYP9)
  2 pyruvate + H(+) = (2S)-2-acetolactate + CO2 [RHEA:25249]
Step 2 of 4: ketol-acid reductoisomerase (NADP(+)) (EC 1.1.1.86); ketol-acid reductoisomerase [NAD(P)(+)] (EC 1.1.1.383). Genes: ilvC (AFL01nite_28390, A0A512HYJ3)
  (2R)-2,3-dihydroxy-3-methylbutanoate + NADP(+) = (2S)-2-acetolactate + NADPH + H(+) [RHEA:22068]
  (2R,3R)-2,3-dihydroxy-3-methylpentanoate + NADP(+) = (S)-2-ethyl-2-hydroxy-3-oxobutanoate + NADPH + H(+) [RHEA:13493]
Step 3 of 4: dihydroxy-acid dehydratase (EC 4.2.1.9). Genes: ilvD (AFL01nite_28350, A0A512HYI8)
  (2R,3R)-2,3-dihydroxy-3-methylpentanoate = (S)-3-methyl-2-oxopentanoate + H2O [RHEA:27694]
  (2R)-2,3-dihydroxy-3-methylbutanoate = 3-methyl-2-oxobutanoate + H2O [RHEA:24809]
Step 4 of 4: branched-chain-amino-acid transaminase (EC 2.6.1.42). Genes: ilvE (AFL01nite_28490, A0A512HYK2)
  L-valine + 2-oxoglutarate = 3-methyl-2-oxobutanoate + L-glutamate [RHEA:24813]
  L-isoleucine + 2-oxoglutarate = (S)-3-methyl-2-oxopentanoate + L-glutamate [RHEA:24801]
  L-leucine + 2-oxoglutarate = 4-methyl-2-oxopentanoate + L-glutamate [RHEA:18321]

Pathway: L-isoleucine biosynthesis (amino-acid biosynthesis) in Aeromicrobium flavum.
